A KEGG organism pathway
Organism: Rahnella sikkimica (Prokaryotes > Bacteria > Enterobacteria > Rahnella)
Projected from a reference pathway through KEGG orthologs, so not all of it need apply to this organism.

Reaction sequence 1:
(1) Ascorbate => L-Ascorbate 6-phosphate. Protein N(pi)-phospho-L-histidine + Ascorbate <=> Protein histidine + L-Ascorbate 6-phosphate (R07671, EC 2.7.1.194). Catalysed by ascorbate PTS system EIIA or EIIAB component: BV494_01545, BV494_15600, cmtB (BV494_15940); ascorbate PTS system EIIB component: BV494_01550, BV494_15605, BV494_15945; ascorbate PTS system EIIC component: BV494_01555, BV494_15610, BV494_15950.
(2) L-Ascorbate 6-phosphate => 3-Dehydro-L-gulonate 6-phosphate. L-Ascorbate 6-phosphate + H2O <=> 3-Dehydro-L-gulonate 6-phosphate (R07677, EC 3.1.1.-). Catalysed by L-ascorbate 6-phosphate lactonase: BV494_15615.
(3) 3-Dehydro-L-gulonate 6-phosphate => L-Xylulose 5-phosphate. 3-Dehydro-L-gulonate 6-phosphate + H+ <=> L-Xylulose 5-phosphate + CO2 (R07125, EC 4.1.1.85). Catalysed by 3-dehydro-L-gulonate-6-phosphate decarboxylase: sgbH (BV494_15235), ulaD (BV494_15595).
(4) L-Xylulose 5-phosphate => L-Ribulose 5-phosphate. L-Ribulose 5-phosphate <=> L-Xylulose 5-phosphate (R03244, EC 5.1.3.22). Catalysed by L-ribulose-5-phosphate 3-epimerase: BV494_15240, BV494_15590.
(5) L-Ribulose 5-phosphate <=> D-Xylulose 5-phosphate (R05850, EC 5.1.3.4). Catalysed by L-ribulose-5-phosphate 4-epimerase: BV494_03865, BV494_15245, araD (BV494_15585).

Reaction sequence 2:
(1) UDP-glucose => UDP-glucuronate. UDP-glucose + H2O + 2 NAD+ <=> UDP-glucuronate + 2 NADH + 2 H+ (R00286, EC 1.1.1.22). Catalysed by UDPglucose 6-dehydrogenase: BV494_03610.
(2) UDP-glucuronate <=> UDP-D-galacturonate (R01385, EC 5.1.3.6). Catalysed by UDP-glucuronate 4-epimerase: BV494_03615.

Further reactions:
- D-Glucuronolactone <=> D-Glucarate. D-Glucuronolactone + NAD+ + 2 H2O <=> D-Glucarate + NADH + H+ (R02957, EC 1.2.1.3). Catalysed by aldehyde dehydrogenase (NAD+): BV494_18695.
- D-Glucarate <=> 5-Dehydro-4-deoxy-D-glucarate. D-Glucarate <=> 5-Dehydro-4-deoxy-D-glucarate + H2O (R02752, EC 4.2.1.40). Catalysed by glucarate dehydratase: BV494_13055.
- 2,5-Dioxopentanoate <=> 2-Oxoglutarate. 2,5-Dioxopentanoate + NADP+ + H2O <=> 2-Oxoglutarate + NADPH + H+ (R00264, EC 1.2.1.3). Catalysed by aldehyde dehydrogenase (NAD+): BV494_18695.
- 5-Dehydro-4-deoxy-D-glucarate <=> 2-Hydroxy-3-oxopropanoate + Pyruvate. 5-Dehydro-4-deoxy-D-glucarate <=> Pyruvate + 2-Hydroxy-3-oxopropanoate (R02754, EC 4.1.2.20). Catalysed by 2-dehydro-3-deoxyglucarate aldolase: BV494_20135.
- 2-Hydroxy-3-oxopropanoate + Pyruvate <=> 2-Dehydro-3-deoxy-D-glucarate (R03277, EC 4.1.2.20). Catalysed by 2-dehydro-3-deoxyglucarate aldolase: BV494_20135.
- D-Glucarate <=> 2-Dehydro-3-deoxy-D-glucarate. D-Glucarate <=> 2-Dehydro-3-deoxy-D-glucarate + H2O (R08056, EC 4.2.1.40). Catalysed by glucarate dehydratase: BV494_13055.
- 2-Dehydro-3-deoxy-L-arabinonate <=> 2,5-Dioxopentanoate. 2-Dehydro-3-deoxy-L-arabinonate <=> 2,5-Dioxopentanoate + H2O (R02278, EC 4.2.1.43). Catalysed by 2-keto-3-deoxy-L-arabinonate dehydratase: BV494_01165.
- 3-Dehydro-L-gulonate <=> (4R,5S)-4,5,6-Trihydroxy-2,3-dioxohexanoate. 3-Dehydro-L-gulonate + NAD+ <=> (4R,5S)-4,5,6-Trihydroxy-2,3-dioxohexanoate + NADH + H+ (R02637, EC 1.1.1.130). Catalysed by 3-dehydro-L-gulonate 2-dehydrogenase: BV494_00640, BV494_15210.
- 3-Dehydro-L-gulonate <=> (4R,5S)-4,5,6-Trihydroxy-2,3-dioxohexanoate. 3-Dehydro-L-gulonate + NADP+ <=> (4R,5S)-4,5,6-Trihydroxy-2,3-dioxohexanoate + NADPH + H+ (R02639, EC 1.1.1.130). Catalysed by 3-dehydro-L-gulonate 2-dehydrogenase: BV494_00640, BV494_15210.
- D-Galactarate <=> 5-Dehydro-4-deoxy-D-glucarate. D-Galactarate <=> 5-Dehydro-4-deoxy-D-glucarate + H2O (R05608, EC 4.2.1.42). Catalysed by galactarate dehydratase: BV494_20130.
- 3-Dehydro-L-gulonate => 3-Dehydro-L-gulonate 6-phosphate. 3-Dehydro-L-gulonate + ATP <=> 3-Dehydro-L-gulonate 6-phosphate + ADP (R07127, EC 2.7.1.53). Catalysed by L-xylulokinase: BV494_15230.

This pathway is Ascorbate and aldarate metabolism - Rahnella sikkimica.
KEGG pathway rox00053
Class: Metabolism > Carbohydrate metabolism

Modules complete in this genome:
- Ascorbate degradation, ascorbate => D-xylulose-5P (M00550)
- UDP-GlcA/GalA biosynthesis, UDP-Glc => UDP-GlcA => UDP-GalA (M00999)
